Sphingolipid metabolism in Cryptococcus neoformans
Subsystem of Cryptococcus neoformans var. grubii H99 (sysyboom/iCNG99), a genome-scale metabolic model of Cryptococcus neoformans. It holds 86 reactions and 19 genes.

reaction | equation | compartment | EC | gene rule | PMID
gangliotriaosylceramide-II3-sulfate N-acetylgalactosaminohydrolase | H2O + Gangliotriaosylceramide-II3 sulfate → N-Acetyl-D-galactosamine + Lactosylceramide sulfate + H+ | extracellular | 3.2.1.52 | CNAG_06659 | -
Sphingomyelin cholinephosphohydrolase | Sphingomyelin + H2O → N-Acylsphingosine + 2 H+ + Choline phosphate | cytoplasm | 3.1.4.12 | CNAG_06251 or CNAG_00554 | -
Sphingomyelin cholinephosphohydrolase | Sphingomyelin + H2O → N-Acylsphingosine + 2 H+ + Choline phosphate | extracellular | 3.1.4.12 | CNAG_06251 or CNAG_00554 | -
Sulfatide sulfohydrolase; | Sulfatide + H2O → Sulfate + 2 H+ + Galactosylceramide | cytoplasm | 3.1.6.1, 3.1.6.8 | CNAG_04104 | -
lactosylceramide-sulfate sulfohydrolase | Lactosylceramide sulfate + H2O → Sulfate + Lactosylceramide + 2 H+ | cytoplasm | 3.1.6.8 | CNAG_04104 | -
Sulfatide sulfohydrolase; | Sulfatide + H2O → Sulfate + 2 H+ + Galactosylceramide | nucleus | 3.1.6.1, 3.1.6.8 | CNAG_04104 | -
lactosylceramide-sulfate sulfohydrolase | Lactosylceramide sulfate + H2O → Sulfate + Lactosylceramide + 2 H+ | nucleus | 3.1.6.8 | CNAG_04104 | -
acyl-CoA:sphingosine N-acyltransferase | Sphinganine + Palmitoyl-CoA → H+ + CoA + Dihydroceramide(C16) | endoplasmic reticulum | 2.3.1.24, 2.3.1.291, 2.3.1.297, 2.3.1.298 | CNAG_02086 or CNAG_02087 or CNAG_06717 | -
acyl-CoA:sphingosine N-acyltransferase | Sphinganine + Stearoyl-CoA → H+ + CoA + Dihydroceramide(C18) | endoplasmic reticulum | 2.3.1.24, 2.3.1.291, 2.3.1.297, 2.3.1.298 | CNAG_02086 or CNAG_02087 or CNAG_06717 | -
acyl-CoA:sphingosine N-acyltransferase | Sphinganine + Oleoyl-CoA → H+ + CoA + Dihydroceramide(C181) | endoplasmic reticulum | 2.3.1.24, 2.3.1.291, 2.3.1.297, 2.3.1.298 | CNAG_02086 or CNAG_02087 or CNAG_06717 | -
acyl-CoA:sphingosine N-acyltransferase | Sphinganine + Eicosanoyl-CoA → H+ + CoA + Dihydroceramide(C20) | endoplasmic reticulum | 2.3.1.24, 2.3.1.291, 2.3.1.297, 2.3.1.298 | CNAG_02086 or CNAG_02087 or CNAG_06717 | -
acyl-CoA:sphingosine N-acyltransferase | Sphinganine + Icosenoyl-CoA → H+ + CoA + Dihydroceramide(C201) | endoplasmic reticulum | 2.3.1.24, 2.3.1.291, 2.3.1.297, 2.3.1.298 | CNAG_02086 or CNAG_02087 or CNAG_06717 | -
acyl-CoA:sphingosine N-acyltransferase | Sphinganine + Tetracosanoyl-CoA → H+ + CoA + Dihydroceramide(C24) | endoplasmic reticulum | 2.3.1.24, 2.3.1.291, 2.3.1.297, 2.3.1.298 | CNAG_02086 or CNAG_02087 or CNAG_06717 | -
acyl-CoA:sphingosine N-acyltransferase | Sphinganine + C26-CoA → H+ + CoA + Dihydroceramide(C26) | endoplasmic reticulum | 2.3.1.24, 2.3.1.291, 2.3.1.297, 2.3.1.298 | CNAG_02086 or CNAG_02087 or CNAG_06717 | -
acyl-CoA:sphingosine N-acyltransferase | Sphinganine + C26:1-CoA → H+ + CoA + Dihydroceramide(C261) | endoplasmic reticulum | 2.3.1.24, 2.3.1.291, 2.3.1.297, 2.3.1.298 | CNAG_02086 or CNAG_02087 or CNAG_06717 | -
acyl-CoA:sphingosine N-acyltransferase | Sphinganine + C28-CoA → H+ + CoA + Dihydroceramide(C28) | endoplasmic reticulum | 2.3.1.24, 2.3.1.291, 2.3.1.297, 2.3.1.298 | CNAG_02086 or CNAG_02087 or CNAG_06717 | -
acyl-CoA: phytosphingosine N-acyltransferase | Phytosphingosine + C26-CoA → H+ + CoA + Phytoceramide(C26) | endoplasmic reticulum | 2.3.1.297 | CNAG_02086 or CNAG_02087 or CNAG_06717 | -
F00041C26_er | Oxygen + 2 H+ + [Reduced NADPH---hemoprotein reductase] + Phytoceramide(C26) → H2O + [Oxidized NADPH---hemoprotein reductase] + alpha-Hydroxy phytoceramide(C26) | endoplasmic reticulum | 1.-.-.- | CNAG_02577 | -
acyl-CoA: phytosphingosine N-acyltransferase | Phytosphingosine + Stearoyl-CoA → H+ + CoA + Phytoceramide(C18) | endoplasmic reticulum | 2.3.1.297 | CNAG_02086 or CNAG_02087 or CNAG_06717 | -
Inositol phosphorylceramide synthase Phytoceramide | 1-Phosphatidyl-D-myo-inositol + Phytoceramide(C18) → Inositol phosphorylceramide Phytoceramide(36:0;3) + 1,2-Diacyl-sn-glycerol | endoplasmic reticulum | 2.7.1.227 | CNAG_04453 | -
Inositol phosphorylceramide Phytoceramide phospholipase C | H2O + Inositol phosphorylceramide Phytoceramide(36:0;3) → 2 H+ + Phytoceramide(C18) + Inositol 1-phosphate | endoplasmic reticulum | 3.1.4.- | CNAG_00554 | -
F00041C18_er | Oxygen + 2 H+ + [Reduced NADPH---hemoprotein reductase] + Phytoceramide(C18) → H2O + [Oxidized NADPH---hemoprotein reductase] + alpha-Hydroxy phytoceramide(C18) | endoplasmic reticulum | 1.-.-.- | CNAG_02577 | -
acyl-CoA: phytosphingosine N-acyltransferase | Phytosphingosine + Oleoyl-CoA → H+ + CoA + Phytoceramide(C181) | endoplasmic reticulum | 2.3.1.297 | CNAG_02086 or CNAG_02087 or CNAG_06717 | -
acyl-CoA: phytosphingosine N-acyltransferase | Phytosphingosine + Icosenoyl-CoA → H+ + CoA + Phytoceramide(C201) | endoplasmic reticulum | 2.3.1.297 | CNAG_02086 or CNAG_02087 or CNAG_06717 | -
acyl-CoA: phytosphingosine N-acyltransferase | Phytosphingosine + Tetracosanoyl-CoA → H+ + CoA + Phytoceramide(C24) | endoplasmic reticulum | 2.3.1.297 | CNAG_02086 or CNAG_02087 or CNAG_06717 | -
F00041C24_er | Oxygen + 2 H+ + [Reduced NADPH---hemoprotein reductase] + Phytoceramide(C24) → H2O + [Oxidized NADPH---hemoprotein reductase] + alpha-Hydroxy phytoceramide(C24) | endoplasmic reticulum | 1.-.-.- | CNAG_02577 | -
acyl-CoA: phytosphingosine N-acyltransferase | Phytosphingosine + C26:1-CoA → H+ + CoA + Phytoceramide(C261) | endoplasmic reticulum | 2.3.1.297 | CNAG_02086 or CNAG_02087 or CNAG_06717 | -
acyl-CoA: phytosphingosine N-acyltransferase | Phytosphingosine + C28-CoA → H+ + CoA + Phytoceramide(C28) | endoplasmic reticulum | 2.3.1.297 | CNAG_02086 or CNAG_02087 or CNAG_06717 | -
F00041C28_er | Oxygen + 2 H+ + [Reduced NADPH---hemoprotein reductase] + Phytoceramide(C28) → H2O + [Oxidized NADPH---hemoprotein reductase] + alpha-Hydroxy phytoceramide(C28) | endoplasmic reticulum | 1.-.-.- | CNAG_02577 | -
Inositol phosphorylceramide synthase Phytoceramide | 1-Phosphatidyl-D-myo-inositol + alpha-Hydroxy phytoceramide(C28) → Inositol phosphorylceramide alpha-Hydroxy phytoceramide(46:0;4) + 1,2-Diacyl-sn-glycerol | endoplasmic reticulum | 2.7.1.227 | CNAG_04453 | -
Inositol phosphorylceramide Dihydroceramide phospholipase C | H2O + Inositol phosphorylceramide alpha-Hydroxy phytoceramide(46:0;4) → 2 H+ + alpha-Hydroxy phytoceramide(C28) + Inositol 1-phosphate | endoplasmic reticulum | 3.1.4.- | CNAG_00554 | -
Palmitoyl-CoA:L-serine C-palmitoyltransferase (decarboxylating) | Palmitoyl-CoA + L-Serine + H+ → CoA + CO2 + 3-Dehydrosphinganine | cytoplasm | 2.3.1.50 | CNAG_01477 or CNAG_00742 | -
Sphinganine:NADP+ 3-oxidoreductase | NADPH + H+ + 3-Dehydrosphinganine → Sphinganine + NADP+ | cytoplasm | 1.1.1.102 | CNAG_07749 | -
sphinganine,ferrocytochrome b5:oxygen oxidoreductase (C4-hydroxylating) | Sphinganine + Oxygen + 2 H+ + 2 Ferrocytochrome b5 → Phytosphingosine + H2O + 2 Ferricytochrome b5 | cytoplasm | 1.14.18.5 | CNAG_03834 | -
acyl-CoA: phytosphingosine N-acyltransferase | Phytosphingosine + C26-CoA → H+ + CoA + Phytoceramide(C26) | cytoplasm | 2.3.1.297 | CNAG_02086 or CNAG_02087 or CNAG_06717 | -
acyl-CoA: phytosphingosine N-acyltransferase | Stearoyl-CoA + Phytosphingosine → H+ + CoA + Phytoceramide(C18) | cytoplasm | 2.3.1.297 | CNAG_02086 or CNAG_02087 or CNAG_06717 | -
acyl-CoA: phytosphingosine N-acyltransferase | Phytosphingosine + Oleoyl-CoA → H+ + CoA + Phytoceramide(C181) | cytoplasm | 2.3.1.297 | CNAG_02086 or CNAG_02087 or CNAG_06717 | -
acyl-CoA: phytosphingosine N-acyltransferase | Phytosphingosine + Icosenoyl-CoA → H+ + CoA + Phytoceramide(C201) | cytoplasm | 2.3.1.297 | CNAG_02086 or CNAG_02087 or CNAG_06717 | -
acyl-CoA: phytosphingosine N-acyltransferase | Phytosphingosine + Tetracosanoyl-CoA → H+ + CoA + Phytoceramide(C24) | cytoplasm | 2.3.1.297 | CNAG_02086 or CNAG_02087 or CNAG_06717 | -
acyl-CoA: phytosphingosine N-acyltransferase | Phytosphingosine + C26:1-CoA → H+ + CoA + Phytoceramide(C261) | cytoplasm | 2.3.1.297 | CNAG_02086 or CNAG_02087 or CNAG_06717 | -
acyl-CoA: phytosphingosine N-acyltransferase | Phytosphingosine + C28-CoA → H+ + CoA + Phytoceramide(C28) | cytoplasm | 2.3.1.297 | CNAG_02086 or CNAG_02087 or CNAG_06717 | -
ATP:sphingosine 1-phosphotransferase; | Phytosphingosine + ATP → ADP + Phytosphingosine 1-phosphate | cytoplasm | 2.7.1.91 | CNAG_01165 | -
acyl-CoA:sphingosine N-acyltransferase | Sphinganine + Palmitoyl-CoA → H+ + CoA + Dihydroceramide(C16) | cytoplasm | 2.3.1.24, 2.3.1.291, 2.3.1.297, 2.3.1.298 | CNAG_02086 or CNAG_02087 or CNAG_06717 | -
N-acylsphingosine amidohydrolase | H2O + Dihydroceramide(C16) → Sphinganine + Hexadecanoic acid | cytoplasm | 3.5.1.23 | CNAG_01044 | -
acyl-CoA:sphingosine N-acyltransferase | Stearoyl-CoA + Sphinganine → H+ + CoA + Dihydroceramide(C18) | cytoplasm | 2.3.1.24, 2.3.1.291, 2.3.1.297, 2.3.1.298 | CNAG_02086 or CNAG_02087 or CNAG_06717 | -
dihydroceramide,ferrocytochrome b5:oxygen oxidoreductase (C4-hydroxylating) | Oxygen + 2 H+ + 2 Ferrocytochrome b5 + Dihydroceramide(C18) → H2O + 2 Ferricytochrome b5 + Phytoceramide(C18) | cytoplasm | 1.14.18.5 | CNAG_03834 | -
N-acylsphingosine amidohydrolase | H2O + Dihydroceramide(C18) → Sphinganine + Octadecanoic acid | cytoplasm | 3.5.1.23 | CNAG_01044 | -
acyl-CoA:sphingosine N-acyltransferase | Sphinganine + Oleoyl-CoA → H+ + CoA + Dihydroceramide(C181) | cytoplasm | 2.3.1.24, 2.3.1.291, 2.3.1.297, 2.3.1.298 | CNAG_02086 or CNAG_02087 or CNAG_06717 | -
dihydroceramide,ferrocytochrome b5:oxygen oxidoreductase (C4-hydroxylating) | Oxygen + 2 H+ + 2 Ferrocytochrome b5 + Dihydroceramide(C181) → H2O + 2 Ferricytochrome b5 + Phytoceramide(C181) | cytoplasm | 1.14.18.5 | CNAG_03834 | -
N-acylsphingosine amidohydrolase | H2O + Dihydroceramide(C181) → Sphinganine + (9Z)-Octadecenoic acid | cytoplasm | 3.5.1.23 | CNAG_01044 | -
acyl-CoA:sphingosine N-acyltransferase | Sphinganine + Eicosanoyl-CoA → H+ + CoA + Dihydroceramide(C20) | cytoplasm | 2.3.1.24, 2.3.1.291, 2.3.1.297, 2.3.1.298 | CNAG_02086 or CNAG_02087 or CNAG_06717 | -
N-acylsphingosine amidohydrolase | H2O + Dihydroceramide(C20) → Sphinganine + Icosanoic acid | cytoplasm | 3.5.1.23 | CNAG_01044 | -
acyl-CoA:sphingosine N-acyltransferase | Sphinganine + Icosenoyl-CoA → H+ + CoA + Dihydroceramide(C201) | cytoplasm | 2.3.1.24, 2.3.1.291, 2.3.1.297, 2.3.1.298 | CNAG_02086 or CNAG_02087 or CNAG_06717 | -
dihydroceramide,ferrocytochrome b5:oxygen oxidoreductase (C4-hydroxylating) | Oxygen + 2 H+ + 2 Ferrocytochrome b5 + Dihydroceramide(C201) → H2O + 2 Ferricytochrome b5 + Phytoceramide(C201) | cytoplasm | 1.14.18.5 | CNAG_03834 | -
N-acylsphingosine amidohydrolase | H2O + Dihydroceramide(C201) → Sphinganine + Icosenoic acid | cytoplasm | 3.5.1.23 | CNAG_01044 | -
acyl-CoA:sphingosine N-acyltransferase | Sphinganine + Tetracosanoyl-CoA → H+ + CoA + Dihydroceramide(C24) | cytoplasm | 2.3.1.24, 2.3.1.291, 2.3.1.297, 2.3.1.298 | CNAG_02086 or CNAG_02087 or CNAG_06717 | -
dihydroceramide,ferrocytochrome b5:oxygen oxidoreductase (C4-hydroxylating) | Oxygen + 2 H+ + 2 Ferrocytochrome b5 + Dihydroceramide(C24) → H2O + 2 Ferricytochrome b5 + Phytoceramide(C24) | cytoplasm | 1.14.18.5 | CNAG_03834 | -
N-acylsphingosine amidohydrolase | H2O + Dihydroceramide(C24) → Sphinganine + Tetracosanoic acid | cytoplasm | 3.5.1.23 | CNAG_01044 | -
acyl-CoA:sphingosine N-acyltransferase | Sphinganine + C26-CoA → H+ + CoA + Dihydroceramide(C26) | cytoplasm | 2.3.1.24, 2.3.1.291, 2.3.1.297, 2.3.1.298 | CNAG_02086 or CNAG_02087 or CNAG_06717 | -
dihydroceramide,ferrocytochrome b5:oxygen oxidoreductase (C4-hydroxylating) | Oxygen + 2 H+ + 2 Ferrocytochrome b5 + Dihydroceramide(C26) → H2O + 2 Ferricytochrome b5 + Phytoceramide(C26) | cytoplasm | 1.14.18.5 | CNAG_03834 | -
N-acylsphingosine amidohydrolase | H2O + Dihydroceramide(C26) → Sphinganine + Cerotic acid | cytoplasm | 3.5.1.23 | CNAG_01044 | -
acyl-CoA:sphingosine N-acyltransferase | Sphinganine + C26:1-CoA → H+ + CoA + Dihydroceramide(C261) | cytoplasm | 2.3.1.24, 2.3.1.291, 2.3.1.297, 2.3.1.298 | CNAG_02086 or CNAG_02087 or CNAG_06717 | -
dihydroceramide,ferrocytochrome b5:oxygen oxidoreductase (C4-hydroxylating) | Oxygen + 2 H+ + 2 Ferrocytochrome b5 + Dihydroceramide(C261) → H2O + 2 Ferricytochrome b5 + Phytoceramide(C261) | cytoplasm | 1.14.18.5 | CNAG_03834 | -
N-acylsphingosine amidohydrolase | H2O + Dihydroceramide(C261) → Sphinganine + FA261 | cytoplasm | 3.5.1.23 | CNAG_01044 | -
acyl-CoA:sphingosine N-acyltransferase | Sphinganine + C28-CoA → H+ + CoA + Dihydroceramide(C28) | cytoplasm | 2.3.1.24, 2.3.1.291, 2.3.1.297, 2.3.1.298 | CNAG_02086 or CNAG_02087 or CNAG_06717 | -
dihydroceramide,ferrocytochrome b5:oxygen oxidoreductase (C4-hydroxylating) | Oxygen + 2 H+ + 2 Ferrocytochrome b5 + Dihydroceramide(C28) → H2O + 2 Ferricytochrome b5 + Phytoceramide(C28) | cytoplasm | 1.14.18.5 | CNAG_03834 | -
N-acylsphingosine amidohydrolase | H2O + Dihydroceramide(C28) → Sphinganine + Montanic acid | cytoplasm | 3.5.1.23 | CNAG_01044 | -
ATP:sphinganine 1-phosphotransferase | Sphinganine + ATP → Sphinganine 1-phosphate + H+ + ADP | cytoplasm | 2.7.1.91 | CNAG_01165 | -
3-sn-phosphatidate phosphohydrolase | Sphinganine 1-phosphate + H2O → Sphinganine + Orthophosphate | cytoplasm | 3.1.3.4, 3.1.3.- | CNAG_05692 | -
Sphinganine-1-phosphate pamlmitaldehyde-lyase | Sphinganine 1-phosphate → Hexadecanal + Ethanolamine phosphate | cytoplasm | 4.1.2.27 | CNAG_05389 | -
dihydroceramide,ferrocytochrome b5:oxygen oxidoreductase (4,5-dehydrogenating) | Oxygen + 2 H+ + 2 Ferrocytochrome b5 + Dihydroceramide(C20) → 2 H2O + 2 Ferricytochrome b5 + N-Acylsphingosine(C20) | cytoplasm | 1.14.19.17 | CNAG_00644 | -
dihydroceramide,ferrocytochrome b5:oxygen oxidoreductase (4,5-dehydrogenating) | Oxygen + 2 H+ + 2 Ferrocytochrome b5 + Dihydroceramide(C181) → 2 H2O + 2 Ferricytochrome b5 + N-Acylsphingosine(C181) | cytoplasm | 1.14.19.17 | CNAG_00644 | -
dihydroceramide,ferrocytochrome b5:oxygen oxidoreductase (4,5-dehydrogenating) | Oxygen + 2 H+ + 2 Ferrocytochrome b5 + Dihydroceramide(C18) → 2 H2O + 2 Ferricytochrome b5 + N-Acylsphingosine(C18) | cytoplasm | 1.14.19.17 | CNAG_00644 | -
ATP:sphingosine 1-phosphotransferase; | Sphingosine + ATP → Sphingosine 1-phosphate + H+ + ADP | cytoplasm | 2.7.1.91 | CNAG_01165 | -
sphingosine-1-phosphate palmitaldehyde-lyase (phosphoethanolamine-forming) | Sphingosine 1-phosphate → Hexadecenal + Ethanolamine phosphate | cytoplasm | 4.1.2.27, 4.1.2.- | CNAG_05389 | -
F00036C18_er | Sphinganine + alpha-Hydroxy Octadecanoic acid ⇌ H2O + alpha-Hydroxy dihydroceramide(18:0h) | endoplasmic reticulum | - | - | -
F00037C18_er | Oxygen + 2 H+ + 2 Ferrocytochrome b5 + alpha-Hydroxy dihydroceramide(18:0h) → 2 H2O + 2 Ferricytochrome b5 + alpha-Hydroxy ceramide(d18:1/18:0h) | endoplasmic reticulum | - | CNAG_00644 | -
F00038C18_er | Oxygen + 2 H+ + 2 Ferrocytochrome b5 + alpha-Hydroxy ceramide(d18:1/18:0h) → 2 H2O + 2 Ferricytochrome b5 + alpha-Hydroxy-delta8 ceramide(d18:2/18:0h) | endoplasmic reticulum | - | - | -
F00040D182C180_er | UDP-glucose + alpha-Hydroxy-delta8 ceramide(d18:2/18:0h) → UDP + Glucosylceramide(d18:2/18:0h) | endoplasmic reticulum | 2.4.1.80 | CNAG_05583 | -
F00039C18_er | S-Adenosyl-L-methionine + alpha-Hydroxy-delta8 ceramide(d18:2/18:0h) → S-Adenosyl-L-homocysteine + H+ + 9-methyl-alpha-Hydroxy-delta8 ceramide(d19:2/18:0h) | endoplasmic reticulum | - | - | -
F00040D192C180_er | UDP-glucose + 9-methyl-alpha-Hydroxy-delta8 ceramide(d19:2/18:0h) → UDP + Glucosylceramide(d19:2/18:0h) | endoplasmic reticulum | 2.4.1.80 | CNAG_05583 | -
F00036C16_er | Sphinganine + alpha-Hydroxy Hexadecanoic acid ⇌ H2O + alpha-Hydroxy dihydroceramide(16:0h) | endoplasmic reticulum | - | - | -
F00037C16_er | Oxygen + 2 H+ + 2 Ferrocytochrome b5 + alpha-Hydroxy dihydroceramide(16:0h) → 2 H2O + 2 Ferricytochrome b5 + alpha-Hydroxy ceramide(d18:1/16:0h) | endoplasmic reticulum | - | CNAG_00644 | -
F00038C16_er | Oxygen + 2 H+ + 2 Ferrocytochrome b5 + alpha-Hydroxy ceramide(d18:1/16:0h) → 2 H2O + 2 Ferricytochrome b5 + alpha-Hydroxy-delta8 ceramide(d18:2/16:0h) | endoplasmic reticulum | - | - | -
F00039C16_er | S-Adenosyl-L-methionine + alpha-Hydroxy-delta8 ceramide(d18:2/16:0h) → S-Adenosyl-L-homocysteine + H+ + 9-methyl-alpha-Hydroxy-delta8 ceramide(d19:2/16:0h) | endoplasmic reticulum | - | - | -
F00040D192C160_er | UDP-glucose + 9-methyl-alpha-Hydroxy-delta8 ceramide(d19:2/16:0h) → UDP + Glucosylceramide(d19:2/16:0h) | endoplasmic reticulum | 2.4.1.80 | CNAG_05583 | -

Genes: CNAG_07749, CNAG_06659, CNAG_06251, CNAG_00554, CNAG_05692, CNAG_05583, CNAG_05389, CNAG_04453, CNAG_04104, CNAG_03834, CNAG_02577, CNAG_02086, CNAG_02087, CNAG_06717, CNAG_01477, CNAG_00742, CNAG_01165, CNAG_01044, CNAG_00644